MapMan bin: RNA processing > pre-mRNA splicing > U2-type-intron-specific major spliceosome > U5 small nuclear ribonucleoprotein particle (snRNP) > protein factor (snRNP40/U5-40kDa)
Species: Chara braunii
Database: MapMan bin assignment (PLAZA 5.0)
Identifier: 16.2.1.4.3
Parent bin: RNA processing > pre-mRNA splicing > U2-type-intron-specific major spliceosome > U5 small nuclear ribonucleoprotein particle (snRNP)

Genes assigned to this bin (1):
- CBR_g4366
